# Sphingomonas sp. LY54

Carbohydrate-active enzymes of this genome, by CAZy family (locus or protein name [GenBank protein]).
Taxonomy ID: 3095343
Lineage: cellular organisms; Bacteria; Pseudomonadati; Pseudomonadota; Alphaproteobacteria; Sphingomonadales; Sphingomonadaceae; Sphingomonas; unclassified Sphingomonas
Glycoside Hydrolases (GH) in 13 proteins; GlycosylTransferases (GT) in 25 proteins; Polysaccharide Lyases (PL) in 4 proteins; Carbohydrate Esterases (CE) in 2 proteins

GH1
  SH591_13055 [WRP28023.1]
  SH591_12870 [WRP27989.1]
  SH591_08085 [WRP30115.1]
GH3
  SH591_13305 (NagZ) [WRP28072.1]
GH15
  SH591_03555 [WRP29273.1]
GH23
  SH591_14560 [WRP28306.1]
  SH591_00720 [WRP28745.1]
  SH591_01585 [WRP28901.1]
GH43
  SH591_08475 [WRP27158.1]
GH102
  SH591_00035 [WRP28617.1]
GH103
  SH591_01360 [WRP28863.1]
GH171
  SH591_01790 (fragment) [WRP28940.1]
GHnc
  SH591_07835 [WRP30207.1]
GT2
  SH591_12415 [WRP27903.1]
  SH591_14885 [WRP28365.1]
  SH591_02425 [WRP29058.1]
  SH591_13530 [WRP28114.1]
GT4
  SH591_10735 [WRP27594.1]
  SH591_05405 [WRP29615.1]
  SH591_08090 (GlF) (fragment) [WRP30116.1]
  SH591_03640 [WRP29288.1]
  SH591_03120 [WRP29190.1]
  SH591_14075 (fragment) [WRP28215.1]
  SH591_02105 [WRP30165.1]
  SH591_10325 [WRP27516.1]
  SH591_14080 (fragment) [WRP28216.1]
  SH591_03590 [WRP29279.1]
  SH591_10640 [WRP27575.1]
GT20
  SH591_03550 (OtsA) [WRP29272.1]
GT26
  SH591_14095 (fragment) [WRP28219.1]
GT28
  SH591_13245 (MurG) [WRP28061.1]
GT51
  SH591_09625 [WRP27381.1]
  SH591_14470 [WRP28289.1]
  SH591_12150 [WRP27853.1]
GT119
  SH591_13240 [WRP28060.1]
  SH591_02545 (RodA) [WRP29080.1]
GTnc
  SH591_10430 [WRP27536.1]
  SH591_10685 [WRP27584.1]
PL6
  SH591_14940 [WRP28376.1]
PL17
  SH591_14945 [WRP28377.1]
PLnc
  SH591_08715 [WRP27205.1]
  SH591_13985 [WRP28197.1]
CE1
  SH591_10125 [WRP27476.1]
CE12
  SH591_14960 [WRP28380.1]